# Kalax.0018s0044 targets

Organism: Kalanchoe marnieriana
Source: PlantRegMap
Method: promoter scan with the factor's binding motif, no further support

Genes with the motif in their promoter (807):
Kalax.1783s0004, Kalax.2086s0001, Kalax.0087s0055, Kalax.0160s0032, Kalax.0020s0175, Kalax.0137s0051, Kalax.0501s0001, Kalax.0535s0021, Kalax.0244s0009, Kalax.0085s0046, Kalax.0147s0023, Kalax.0785s0005, Kalax.0321s0017, Kalax.0010s0271, Kalax.0478s0027, Kalax.0285s0009, Kalax.0508s0004, Kalax.0018s0140, Kalax.0101s0040, Kalax.0022s0176, Kalax.0387s0033, Kalax.0605s0021, Kalax.0660s0035, Kalax.0076s0028, Kalax.0352s0029,
Kalax.0297s0023, Kalax.0031s0007, Kalax.0010s0101, Kalax.0183s0023, Kalax.1157s0006, Kalax.0090s0077, Kalax.0793s0017, Kalax.0364s0017, Kalax.0617s0010, Kalax.0003s0087, Kalax.0152s0077, Kalax.0291s0037, Kalax.0947s0004, Kalax.0269s0017, Kalax.0166s0072, Kalax.0121s0010, Kalax.0002s0216, Kalax.0096s0023, Kalax.1041s0013, Kalax.0156s0006, Kalax.0073s0057, Kalax.0281s0028, Kalax.0433s0009, Kalax.0097s0027, Kalax.1637s0001,
Kalax.0299s0024, Kalax.0011s0058, Kalax.0722s0010, Kalax.0156s0069, Kalax.0198s0015, Kalax.1077s0005, Kalax.0009s0181, Kalax.0098s0042, Kalax.0129s0047, Kalax.0038s0071, Kalax.0024s0126, Kalax.0016s0014, Kalax.0054s0101, Kalax.0186s0012, Kalax.0304s0019, Kalax.0215s0020, Kalax.1250s0002, Kalax.0146s0039, Kalax.0061s0020, Kalax.1003s0004, Kalax.1335s0004, Kalax.2237s0001, Kalax.0639s0010, Kalax.0317s0030, Kalax.0423s0003,
Kalax.0087s0030, Kalax.0033s0141, Kalax.0118s0057, Kalax.0077s0056, Kalax.0003s0305, Kalax.0226s0014, Kalax.0365s0006, Kalax.0424s0014, Kalax.1449s0007, Kalax.0415s0010, Kalax.0632s0022, Kalax.0099s0074, Kalax.0279s0036, Kalax.0097s0028, Kalax.0302s0011, Kalax.0078s0030, Kalax.1419s0005, Kalax.0175s0038, Kalax.0014s0010, Kalax.0423s0016, Kalax.0687s0011, Kalax.0023s0090, Kalax.0212s0016, Kalax.0126s0044, Kalax.0280s0036,
Kalax.0049s0062, Kalax.0312s0002, Kalax.0001s0251, Kalax.0390s0021, Kalax.0051s0030, Kalax.0166s0075, Kalax.0023s0120, Kalax.0011s0025, Kalax.1178s0002, Kalax.0764s0008, Kalax.0226s0008, Kalax.0013s0226, Kalax.0391s0014, Kalax.0165s0028, Kalax.0293s0038, Kalax.0430s0003, Kalax.0052s0130, Kalax.0049s0021, Kalax.1392s0002, Kalax.0026s0010, Kalax.0452s0018, Kalax.0167s0055, Kalax.0017s0118, Kalax.1425s0004, Kalax.0302s0008,
Kalax.0396s0046, Kalax.0731s0015, Kalax.0349s0034, Kalax.1229s0006, Kalax.0186s0038, Kalax.0217s0008, Kalax.0256s0008, Kalax.0256s0042, Kalax.0239s0055, Kalax.0444s0004, Kalax.0144s0037, Kalax.0603s0024, Kalax.0118s0017, Kalax.1458s0002, Kalax.0520s0014, Kalax.0001s0257, Kalax.0096s0068, Kalax.0237s0013, Kalax.0178s0048, Kalax.0095s0059, Kalax.0086s0044, Kalax.0277s0008, Kalax.0021s0143, Kalax.0020s0097, Kalax.0054s0062,
Kalax.0492s0002, Kalax.0239s0030, Kalax.0098s0076, Kalax.0036s0027, Kalax.0322s0001, Kalax.0266s0036, Kalax.0103s0082, Kalax.0152s0013, Kalax.0236s0046, Kalax.0507s0001, Kalax.0099s0050, Kalax.1628s0002, Kalax.0397s0026, Kalax.0793s0007, Kalax.0454s0001, Kalax.0115s0028, Kalax.0473s0012, Kalax.0034s0003, Kalax.0184s0022, Kalax.0498s0017, Kalax.0283s0033, Kalax.0464s0024, Kalax.0024s0125, Kalax.1597s0002, Kalax.0122s0025,
Kalax.0015s0177, Kalax.0216s0046, Kalax.0481s0002, Kalax.0895s0009, Kalax.0448s0010, Kalax.1743s0002, Kalax.0081s0066, Kalax.0367s0020, Kalax.0275s0010, Kalax.0693s0008, Kalax.0104s0104, Kalax.0011s0144, Kalax.0872s0020, Kalax.0022s0016, Kalax.0022s0188, Kalax.1377s0005, Kalax.0001s0225, Kalax.0429s0031, Kalax.0313s0014, Kalax.0162s0071, Kalax.0240s0036, Kalax.0191s0055, Kalax.0337s0030, Kalax.0132s0049, Kalax.0284s0015,
Kalax.0155s0024, Kalax.0078s0037, Kalax.1311s0004, Kalax.1434s0010, Kalax.1448s0002, Kalax.0311s0004, Kalax.0154s0018, Kalax.0477s0008, Kalax.0146s0018, Kalax.0182s0028, Kalax.0025s0063, Kalax.0054s0054, Kalax.0043s0045, Kalax.0039s0021, Kalax.0738s0009, Kalax.0098s0060, Kalax.0627s0007, Kalax.0024s0120, Kalax.0405s0012, Kalax.0007s0170, Kalax.0303s0002, Kalax.0077s0055, Kalax.0101s0039, Kalax.0915s0001, Kalax.0032s0068,
Kalax.0049s0009, Kalax.0394s0016, Kalax.1188s0004, Kalax.0389s0011, Kalax.0020s0013, Kalax.0043s0051, Kalax.1078s0003, Kalax.1074s0003, Kalax.0006s0116, Kalax.1467s0004, Kalax.0010s0107, Kalax.1528s0005, Kalax.0793s0012, Kalax.0043s0092, Kalax.0095s0021, Kalax.0011s0018, Kalax.0258s0055, Kalax.0586s0032, Kalax.0689s0011, Kalax.0532s0015, Kalax.1176s0003, Kalax.0697s0008, Kalax.0669s0014, Kalax.0149s0037, Kalax.0487s0015,
Kalax.0203s0018, Kalax.1306s0006, Kalax.0828s0003, Kalax.0494s0028, Kalax.0032s0117, Kalax.0060s0147, Kalax.0133s0049, Kalax.0052s0014, Kalax.0530s0028, Kalax.0881s0001, Kalax.1066s0003, Kalax.0438s0021, Kalax.0894s0006, Kalax.0069s0087, Kalax.0429s0028, Kalax.0201s0018, Kalax.0023s0145, Kalax.0011s0103, Kalax.0937s0003, Kalax.0483s0023, Kalax.0115s0005, Kalax.0613s0021, Kalax.0536s0015, Kalax.0114s0083, Kalax.0011s0178,
Kalax.0697s0009, Kalax.0288s0007, Kalax.0149s0021, Kalax.0552s0019, Kalax.0660s0013, Kalax.0166s0074, Kalax.0022s0196, Kalax.1051s0011, Kalax.0143s0015, Kalax.0134s0034, Kalax.0352s0036, Kalax.0204s0055, Kalax.0297s0030, Kalax.0460s0029, Kalax.0822s0003, Kalax.0498s0001, Kalax.0040s0103, Kalax.0808s0011, Kalax.0022s0203, Kalax.0993s0008, Kalax.1112s0003, Kalax.0724s0010, Kalax.0014s0073, Kalax.0352s0025, Kalax.0054s0063,
Kalax.0138s0013, Kalax.0425s0003, Kalax.0444s0005, Kalax.0140s0092, Kalax.0345s0038, Kalax.0249s0005, Kalax.0484s0001, Kalax.0471s0030, Kalax.1271s0004, Kalax.1076s0007, Kalax.0219s0018, Kalax.0159s0044, Kalax.0375s0006, Kalax.0060s0041, Kalax.1058s0002, Kalax.0442s0037, Kalax.0006s0266, Kalax.0004s0061, Kalax.0172s0033, Kalax.1000s0003, Kalax.0463s0002, Kalax.0358s0034, Kalax.1074s0006, Kalax.0465s0005, Kalax.0210s0065,
Kalax.0179s0029, Kalax.0320s0005, Kalax.1698s0002, Kalax.0606s0006, Kalax.0752s0030, Kalax.0057s0041, Kalax.0159s0023, Kalax.0666s0011, Kalax.0138s0060, Kalax.0028s0194, Kalax.0023s0010, Kalax.0004s0158, Kalax.0158s0041, Kalax.0008s0079, Kalax.1059s0007, Kalax.0206s0061, Kalax.0054s0076, Kalax.0024s0021, Kalax.0218s0011, Kalax.0380s0022, Kalax.0053s0011, Kalax.0072s0010, Kalax.0108s0068, Kalax.0340s0022, Kalax.0050s0090,
Kalax.0033s0140, Kalax.1133s0008, Kalax.0171s0018, Kalax.0698s0022, Kalax.0226s0007, Kalax.0036s0120, Kalax.0017s0079, Kalax.0269s0044, Kalax.0643s0017, Kalax.0573s0014, Kalax.0211s0020, Kalax.0171s0013, Kalax.0928s0016, Kalax.0088s0012, Kalax.0216s0031, Kalax.0755s0013, Kalax.0133s0025, Kalax.0549s0017, Kalax.0020s0181, Kalax.0430s0011, Kalax.0030s0019, Kalax.0463s0015, Kalax.0016s0163, Kalax.0765s0007, Kalax.0213s0024,
Kalax.0050s0058, Kalax.0443s0018, Kalax.0019s0116, Kalax.0008s0215, Kalax.1284s0008, Kalax.0119s0070, Kalax.0177s0054, Kalax.0425s0016, Kalax.0061s0054, Kalax.0062s0074, Kalax.0688s0008, Kalax.0117s0008, Kalax.0129s0046, Kalax.0464s0005, Kalax.0042s0016, Kalax.0050s0099, Kalax.0310s0052, Kalax.0062s0016, Kalax.0238s0058, Kalax.0152s0047, Kalax.0427s0009, Kalax.0198s0022, Kalax.0035s0002, Kalax.0030s0018, Kalax.0025s0056,
Kalax.0204s0056, Kalax.0835s0006, Kalax.0806s0003, Kalax.0107s0031, Kalax.0928s0015, Kalax.0035s0112, Kalax.0044s0067, Kalax.1281s0001, Kalax.0153s0019, Kalax.1200s0013, Kalax.0368s0014, Kalax.0636s0010, Kalax.0576s0006, Kalax.0092s0061, Kalax.0538s0010, Kalax.0126s0007, Kalax.0189s0009, Kalax.0739s0024, Kalax.0030s0139, Kalax.0163s0003, Kalax.0016s0064, Kalax.0118s0016, Kalax.0049s0039, Kalax.0437s0004, Kalax.0793s0006,
Kalax.0696s0010, Kalax.0248s0034, Kalax.0345s0025, Kalax.0707s0017, Kalax.0544s0022, Kalax.0399s0020, Kalax.0164s0093, Kalax.0088s0004, Kalax.0408s0003, Kalax.0013s0244, Kalax.1944s0002, Kalax.1034s0008, Kalax.0313s0005, Kalax.0099s0071, Kalax.0215s0036, Kalax.0058s0049, Kalax.0421s0011, Kalax.0691s0014, Kalax.0417s0039, Kalax.0016s0066, Kalax.0046s0007, Kalax.0117s0047, Kalax.0030s0032, Kalax.0238s0045, Kalax.1892s0001,
Kalax.0345s0057, Kalax.0540s0013, Kalax.0155s0055, Kalax.0292s0022, Kalax.0408s0012, Kalax.0458s0022, Kalax.0439s0033, Kalax.0218s0032, Kalax.1783s0001, Kalax.0387s0050, Kalax.0018s0011, Kalax.0164s0050, Kalax.0288s0031, Kalax.1159s0004, Kalax.0541s0031, Kalax.0146s0017, Kalax.0032s0059, Kalax.0004s0019, Kalax.0341s0027, Kalax.0021s0052, Kalax.0230s0021, Kalax.0807s0011, Kalax.1358s0001, Kalax.0278s0025, Kalax.0360s0006,
Kalax.0010s0029, Kalax.0960s0009, Kalax.0081s0052, Kalax.0018s0135, Kalax.0238s0072, Kalax.0185s0034, Kalax.0060s0032, Kalax.1052s0005, Kalax.0116s0011, Kalax.1685s0002, Kalax.0049s0114, Kalax.0065s0020, Kalax.1639s0001, Kalax.0342s0036, Kalax.0284s0038, Kalax.0055s0121, Kalax.0157s0005, Kalax.0005s0032, Kalax.0540s0002, Kalax.0181s0025, Kalax.0097s0088, Kalax.0167s0041, Kalax.0241s0064, Kalax.0200s0024, Kalax.0163s0005,
Kalax.0148s0013, Kalax.1021s0001, Kalax.1068s0004, Kalax.1132s0003, Kalax.0153s0008, Kalax.0245s0045, Kalax.1831s0001, Kalax.0267s0011, Kalax.0888s0007, Kalax.0030s0025, Kalax.0105s0041, Kalax.0011s0021, Kalax.0066s0042, Kalax.0095s0091, Kalax.0128s0024, Kalax.1742s0001, Kalax.0100s0023, Kalax.0160s0020, Kalax.0927s0008, Kalax.0712s0017, Kalax.0047s0035, Kalax.0213s0046, Kalax.0011s0142, Kalax.0026s0199, Kalax.0039s0149,
Kalax.0860s0006, Kalax.0195s0074, Kalax.0001s0074, Kalax.0044s0046, Kalax.0323s0022, Kalax.0005s0084, Kalax.0145s0029, Kalax.0014s0159, Kalax.0166s0033, Kalax.0209s0009, Kalax.0006s0223, Kalax.0494s0001, Kalax.0099s0082, Kalax.0037s0044, Kalax.0898s0002, Kalax.1181s0009, Kalax.0016s0032, Kalax.1265s0007, Kalax.0544s0044, Kalax.0238s0052, Kalax.0031s0129, Kalax.0019s0157, Kalax.0072s0047, Kalax.0264s0015, Kalax.0501s0019,
Kalax.0798s0005, Kalax.1338s0001, Kalax.0335s0030, Kalax.0105s0070, Kalax.0218s0012, Kalax.0034s0082, Kalax.0315s0016, Kalax.0006s0033, Kalax.0009s0094, Kalax.0230s0048, Kalax.0142s0008, Kalax.0162s0042, Kalax.0469s0019, Kalax.0622s0022, Kalax.0197s0051, Kalax.1046s0008, Kalax.0153s0029, Kalax.0996s0008, Kalax.0108s0025, Kalax.0091s0042, Kalax.0042s0145, Kalax.0161s0002, Kalax.0373s0042, Kalax.0143s0060, Kalax.0597s0002,
Kalax.0028s0049, Kalax.0017s0208, Kalax.0021s0113, Kalax.0211s0015, Kalax.0068s0018, Kalax.0329s0043, Kalax.0037s0078, Kalax.1375s0005, Kalax.0415s0011, Kalax.0004s0294, Kalax.0946s0009, Kalax.0329s0040, Kalax.0080s0010, Kalax.0394s0025, Kalax.0107s0003, Kalax.1532s0001, Kalax.0364s0037, Kalax.0097s0045, Kalax.1046s0004, Kalax.0231s0044, Kalax.0009s0054, Kalax.0379s0005, Kalax.0152s0004, Kalax.0762s0006, Kalax.0293s0040,
Kalax.0053s0080, Kalax.0741s0008, Kalax.0411s0024, Kalax.0328s0044, Kalax.0652s0008, Kalax.0863s0010, Kalax.0107s0024, Kalax.0375s0017, Kalax.0205s0064, Kalax.0066s0038, Kalax.1195s0003, Kalax.0160s0045, Kalax.0120s0021, Kalax.0004s0058, Kalax.0107s0042, Kalax.0845s0011, Kalax.0184s0016, Kalax.0064s0092, Kalax.0005s0033, Kalax.0037s0087, Kalax.0075s0060, Kalax.0338s0016, Kalax.0101s0027, Kalax.0704s0004, Kalax.0327s0014,
Kalax.0578s0007, Kalax.0289s0043, Kalax.0167s0033, Kalax.0118s0074, Kalax.0026s0111, Kalax.0207s0007, Kalax.0233s0010, Kalax.0598s0012, Kalax.0073s0045, Kalax.1082s0008, Kalax.0159s0056, Kalax.0111s0002, Kalax.0003s0071, Kalax.0719s0007, Kalax.1924s0002, Kalax.0396s0016, Kalax.0128s0048, Kalax.0586s0004, Kalax.0238s0012, Kalax.0895s0010, Kalax.0906s0011, Kalax.0499s0010, Kalax.0203s0009, Kalax.0266s0047, Kalax.0643s0016,
Kalax.0729s0011, Kalax.0368s0036, Kalax.0446s0006, Kalax.0017s0047, Kalax.0064s0008, Kalax.0086s0053, Kalax.0032s0116, Kalax.0018s0174, Kalax.0105s0052, Kalax.0033s0055, Kalax.0159s0075, Kalax.0123s0051, Kalax.0320s0035, Kalax.0355s0001, Kalax.0669s0035, Kalax.0528s0001, Kalax.1299s0001, Kalax.0070s0072, Kalax.0640s0007, Kalax.0010s0169, Kalax.0128s0013, Kalax.1149s0001, Kalax.0031s0102, Kalax.1332s0001, Kalax.0429s0029,
Kalax.0022s0136, Kalax.0180s0010, Kalax.0024s0058, Kalax.0324s0027, Kalax.0136s0118, Kalax.0222s0055, Kalax.0092s0105, Kalax.0003s0106, Kalax.0369s0007, Kalax.0851s0013, Kalax.0164s0095, Kalax.0123s0020, Kalax.0093s0078, Kalax.0437s0053, Kalax.0840s0009, Kalax.0760s0001, Kalax.0231s0055, Kalax.0051s0001, Kalax.0006s0022, Kalax.0202s0016, Kalax.0508s0003, Kalax.0534s0002, Kalax.0066s0086, Kalax.0622s0035, Kalax.0009s0109,
Kalax.1210s0004, Kalax.0153s0045, Kalax.0020s0192, Kalax.0927s0001, Kalax.0312s0032, Kalax.0034s0137, Kalax.0380s0020, Kalax.0705s0012, Kalax.0231s0043, Kalax.0078s0031, Kalax.0053s0028, Kalax.0360s0026, Kalax.0004s0148, Kalax.0157s0029, Kalax.0012s0073, Kalax.0476s0033, Kalax.0133s0002, Kalax.0493s0026, Kalax.0366s0029, Kalax.0373s0012, Kalax.0151s0024, Kalax.0236s0003, Kalax.0566s0001, Kalax.0100s0049, Kalax.0164s0027,
Kalax.0220s0004, Kalax.0490s0034, Kalax.0087s0041, Kalax.0541s0011, Kalax.0925s0010, Kalax.0643s0032, Kalax.0010s0243, Kalax.0067s0106, Kalax.0554s0011, Kalax.0422s0022, Kalax.0672s0002, Kalax.0020s0113, Kalax.0437s0005, Kalax.0646s0025, Kalax.0434s0025, Kalax.1615s0001, Kalax.0670s0001, Kalax.0078s0048, Kalax.0230s0047, Kalax.0548s0009, Kalax.0138s0002, Kalax.0627s0002, Kalax.0016s0041, Kalax.1017s0006, Kalax.0033s0149,
Kalax.0193s0011, Kalax.0794s0012, Kalax.0193s0028, Kalax.0032s0006, Kalax.0540s0003, Kalax.0166s0011, Kalax.0677s0014, Kalax.0007s0156, Kalax.1096s0001, Kalax.0054s0065, Kalax.0137s0024, Kalax.0879s0008, Kalax.0465s0010, Kalax.0004s0157, Kalax.0117s0021, Kalax.0006s0197, Kalax.0004s0081, Kalax.0554s0019, Kalax.0008s0028, Kalax.0530s0027, Kalax.0290s0027, Kalax.0126s0040, Kalax.0667s0014, Kalax.0003s0068, Kalax.0865s0005,
Kalax.1218s0005, Kalax.1633s0005, Kalax.0918s0007, Kalax.0389s0027, Kalax.0011s0048, Kalax.0024s0177, Kalax.0425s0009, Kalax.0012s0213, Kalax.0340s0014, Kalax.0168s0024, Kalax.0210s0001, Kalax.0484s0004, Kalax.0242s0002, Kalax.1884s0002, Kalax.0487s0037, Kalax.0081s0099, Kalax.0100s0094, Kalax.0006s0018, Kalax.0075s0078, Kalax.0651s0003, Kalax.0067s0049, Kalax.0009s0248, Kalax.0764s0021, Kalax.0107s0084, Kalax.0382s0009,
Kalax.0048s0052, Kalax.0158s0042, Kalax.0720s0004, Kalax.0935s0008, Kalax.0854s0010, Kalax.0005s0261, Kalax.0219s0007
